# External stimuli response > temperature > sensing and signalling

Organism: Solanum tuberosum
Source: MapMan bin assignment (PLAZA 5.0)

External stimuli response > temperature > sensing and signalling > temperature sensor protein (CNGC2) (1):
LOC102595037

External stimuli response > temperature > sensing and signalling > temperature sensor protein (PHY-B) (3):
LOC102588382 LOC102580316 LOC102577925

External stimuli response > temperature > sensing and signalling > transcriptional coactivator (HEMERA) (1):
LOC102587072

Identifier: 26.4.1
Parent bin: External stimuli response > temperature
Child terms with annotated genes: External stimuli response > temperature > sensing and signalling > temperature sensor protein (CNGC2) (1); External stimuli response > temperature > sensing and signalling > temperature sensor protein (PHY-B) (3); External stimuli response > temperature > sensing and signalling > transcriptional coactivator (HEMERA) (1)
